Peptidoglycan biosynthesis - Staphylococcus schweitzeri
KEGG pathway ssh00550
Organism: Staphylococcus schweitzeri (Prokaryotes > Bacteria > Bacilli > Staphylococcus)
Derived from the reference map by orthology, which does not show that the pathway is active here.
Class: Metabolism > Glycan biosynthesis and metabolism

Peptidoglycan is a macromolecule made of long aminosugar strands cross-linked by short peptides. It forms the cell wall in bacteria surrounding the cytoplasmic membrane. The glycan strands are typically comprised of repeating N-acetylglucosamine (GlcNAc) and N-acetylmuramic acid (MurNAc) disaccharides. Each MurNAc is linked to a peptide of three to five amino acid residues. Disaccharide subunits are first assembled on the cytoplasmic side of the bacterial membrane on a polyisoprenoid anchor (lipid I and II). Polymerization of disaccharide subunits by transglycosylases and cross-linking of glycan strands by transpeptidases occur on the other side of the membrane. Bacterial cell wall biosynthesis inhibitors form a major class of antibiotics.

Reactions
UDP-N-acetyl-alpha-D-glucosamine => UDP-N-acetyl-3-(1-carboxyvinyl)-D-glucosamine. Phosphoenolpyruvate + UDP-N-acetyl-alpha-D-glucosamine <=> UDP-N-acetyl-3-(1-carboxyvinyl)-D-glucosamine + Orthophosphate (R00660, EC 2.5.1.7). Catalysed by UDP-N-acetylglucosamine 1-carboxyvinyltransferase: murA1 (NCTC13712_02041), murA2 (NCTC13712_02065).
UDP-N-acetyl-3-(1-carboxyvinyl)-D-glucosamine => UDP-N-acetylmuramate. UDP-N-acetylmuramate + NAD+ <=> UDP-N-acetyl-3-(1-carboxyvinyl)-D-glucosamine + NADH + H+ (R03191, EC 1.3.1.98). Catalysed by UDP-N-acetylmuramate dehydrogenase: murB (NCTC13712_00703).
UDP-N-acetylmuramate => UDP-N-acetylmuramoyl-L-alanine. ATP + UDP-N-acetylmuramate + L-Alanine <=> ADP + Orthophosphate + UDP-N-acetylmuramoyl-L-alanine (R03193, EC 6.3.2.8). Catalysed by UDP-N-acetylmuramate--alanine ligase: murC (NCTC13712_01732).
UDP-N-acetylmuramoyl-L-alanine => UDP-N-acetylmuramoyl-L-alanyl-D-glutamate. ATP + UDP-N-acetylmuramoyl-L-alanine + D-Glutamate <=> ADP + Orthophosphate + UDP-N-acetylmuramoyl-L-alanyl-D-glutamate (R02783, EC 6.3.2.9). Catalysed by UDP-N-acetylmuramoylalanine--D-glutamate ligase: murD (NCTC13712_01128).
UDP-N-acetylmuramoyl-L-alanyl-D-glutamate => UDP-N-acetylmuramoyl-L-alanyl-gamma-D-glutamyl-L-lysine. ATP + UDP-N-acetylmuramoyl-L-alanyl-D-glutamate + L-Lysine <=> ADP + Orthophosphate + UDP-N-acetylmuramoyl-L-alanyl-gamma-D-glutamyl-L-lysine (R02786, EC 6.3.2.7). Catalysed by UDP-N-acetylmuramoyl-L-alanyl-D-glutamate-L-lysine ligase: murE (NCTC13712_00961).
UDP-N-acetylmuramoyl-L-alanyl-gamma-D-glutamyl-L-lysine + D-Alanyl-D-alanine => UDPMurNAc(oyl-L-Ala-D-gamma-Glu-L-Lys-D-Ala-D-Ala). ATP + UDP-N-acetylmuramoyl-L-alanyl-gamma-D-glutamyl-L-lysine + D-Alanyl-D-alanine <=> ADP + Orthophosphate + UDPMurNAc(oyl-L-Ala-D-gamma-Glu-L-Lys-D-Ala-D-Ala) (R04573, EC 6.3.2.10). Catalysed by UDP-N-acetylmuramoyl-tripeptide--D-alanyl-D-alanine ligase: murF (NCTC13712_02023).
UDPMurNAc(oyl-L-Ala-D-gamma-Glu-L-Lys-D-Ala-D-Ala) + di-trans,poly-cis-Undecaprenyl phosphate => MurAc(oyl-L-Ala-D-gamma-Glu-L-Lys-D-Ala-D-Ala)-diphospho-undecaprenol. UDPMurNAc(oyl-L-Ala-D-gamma-Glu-L-Lys-D-Ala-D-Ala) + di-trans,poly-cis-Undecaprenyl phosphate <=> UMP + MurAc(oyl-L-Ala-D-gamma-Glu-L-Lys-D-Ala-D-Ala)-diphospho-undecaprenol (R05629, EC 2.7.8.13). Catalysed by phospho-N-acetylmuramoyl-pentapeptide-transferase: mraY (NCTC13712_01127).
MurAc(oyl-L-Ala-D-gamma-Glu-L-Lys-D-Ala-D-Ala)-diphospho-undecaprenol => Undecaprenyl-diphospho-N-acetylmuramoyl-(N-acetylglucosamine)-L-alanyl-gamma-D-glutamyl-L-lysyl-D-alanyl-D-alanine. MurAc(oyl-L-Ala-D-gamma-Glu-L-Lys-D-Ala-D-Ala)-diphospho-undecaprenol + UDP-N-acetyl-alpha-D-glucosamine <=> Undecaprenyl-diphospho-N-acetylmuramoyl-(N-acetylglucosamine)-L-alanyl-gamma-D-glutamyl-L-lysyl-D-alanyl-D-alanine + UDP (R05662, EC 2.4.1.227). Catalysed by UDP-N-acetylglucosamine--N-acetylmuramyl-(pentapeptide) pyrophosphoryl-undecaprenol N-acetylglucosamine transferase: murG (NCTC13712_01410).
Undecaprenyl-diphospho-N-acetylmuramoyl-(N-acetylglucosamine)-L-alanyl-gamma-D-glutamyl-L-lysyl-D-alanyl-D-alanine => Undecaprenyl-diphospho-N-acetylmuramoyl-(N-acetylglucosamine)-L-alanyl-D-isoglutaminyl-L-lysyl-D-alanyl-D-alanine. ATP + Undecaprenyl-diphospho-N-acetylmuramoyl-(N-acetylglucosamine)-L-alanyl-gamma-D-glutamyl-L-lysyl-D-alanyl-D-alanine + Ammonia <=> ADP + Orthophosphate + Undecaprenyl-diphospho-N-acetylmuramoyl-(N-acetylglucosamine)-L-alanyl-D-isoglutaminyl-L-lysyl-D-alanyl-D-alanine (R05030, EC 6.3.5.13). Catalysed by lipid II isoglutaminyl synthase (glutamine-hydrolysing): NCTC13712_01910; lipid II isoglutaminyl synthase (glutamine-hydrolysing): NCTC13712_01911.
Undecaprenyl-diphospho-N-acetylmuramoyl-(N-acetylglucosamine)-L-alanyl-D-isoglutaminyl-L-lysyl-D-alanyl-D-alanine => Undecaprenyl-diphospho-N-acetylmuramoyl-(N-acetylglucosamine)-L-alanyl-D-isoglutaminyl-L-lysyl-(glycyl)-D-alanyl-D-alanine. Glycyl-tRNA(Gly) + Undecaprenyl-diphospho-N-acetylmuramoyl-(N-acetylglucosamine)-L-alanyl-D-isoglutaminyl-L-lysyl-D-alanyl-D-alanine <=> tRNA(Gly) + Undecaprenyl-diphospho-N-acetylmuramoyl-(N-acetylglucosamine)-L-alanyl-D-isoglutaminyl-L-lysyl-(glycyl)-D-alanyl-D-alanine (R08776, EC 2.3.2.16). Catalysed by peptidoglycan pentaglycine glycine transferase (the first glycine): femX (NCTC13712_02209).
Undecaprenyl-diphospho-N-acetylmuramoyl-(N-acetylglucosamine)-L-alanyl-D-isoglutaminyl-L-lysyl-(glycyl)-D-alanyl-D-alanine => Undecaprenyl-diphospho-N-acetylmuramoyl-(N-acetylglucosamine)-L-alanyl-D-isoglutaminyl-L-lysyl-(glycyl)3-D-alanyl-D-alanine. 2 Glycyl-tRNA(Gly) + Undecaprenyl-diphospho-N-acetylmuramoyl-(N-acetylglucosamine)-L-alanyl-D-isoglutaminyl-L-lysyl-(glycyl)-D-alanyl-D-alanine <=> 2 tRNA(Gly) + Undecaprenyl-diphospho-N-acetylmuramoyl-(N-acetylglucosamine)-L-alanyl-D-isoglutaminyl-L-lysyl-(glycyl)3-D-alanyl-D-alanine (R08777, EC 2.3.2.17). Catalysed by peptidoglycan pentaglycine glycine transferase (the second and third glycine): femA_2 (NCTC13712_01367).
Undecaprenyl-diphospho-N-acetylmuramoyl-(N-acetylglucosamine)-L-alanyl-D-isoglutaminyl-L-lysyl-(glycyl)3-D-alanyl-D-alanine => Undecaprenyl-diphospho-N-acetylmuramoyl-(N-acetylglucosamine)-L-alanyl-D-isoglutaminyl-L-lysyl-(glycyl)5-D-alanyl-D-alanine. 2 Glycyl-tRNA(Gly) + Undecaprenyl-diphospho-N-acetylmuramoyl-(N-acetylglucosamine)-L-alanyl-D-isoglutaminyl-L-lysyl-(glycyl)3-D-alanyl-D-alanine <=> 2 tRNA(Gly) + Undecaprenyl-diphospho-N-acetylmuramoyl-(N-acetylglucosamine)-L-alanyl-D-isoglutaminyl-L-lysyl-(glycyl)5-D-alanyl-D-alanine (R08778, EC 2.3.2.18). Catalysed by peptidoglycan pentaglycine glycine transferase (the fourth and fifth glycine): femB (NCTC13712_01368).
UDP-N-acetylmuramoyl-L-alanyl-gamma-D-glutamyl-meso-2,6-diaminopimelate + D-Alanyl-D-alanine => UDP-N-acetylmuramoyl-L-alanyl-D-glutamyl-6-carboxy-L-lysyl-D-alanyl-D-alanine. ATP + UDP-N-acetylmuramoyl-L-alanyl-gamma-D-glutamyl-meso-2,6-diaminopimelate + D-Alanyl-D-alanine <=> ADP + Orthophosphate + UDP-N-acetylmuramoyl-L-alanyl-D-glutamyl-6-carboxy-L-lysyl-D-alanyl-D-alanine (R04617, EC 6.3.2.10). Catalysed by UDP-N-acetylmuramoyl-tripeptide--D-alanyl-D-alanine ligase: murF.
UDP-N-acetylmuramoyl-L-alanyl-D-glutamyl-6-carboxy-L-lysyl-D-alanyl-D-alanine + di-trans,poly-cis-Undecaprenyl phosphate => Undecaprenyl-diphospho-N-acetylmuramoyl-L-alanyl-D-glutamyl-meso-2,6-diaminopimeloyl-D-alanyl-D-alanine. UDP-N-acetylmuramoyl-L-alanyl-D-glutamyl-6-carboxy-L-lysyl-D-alanyl-D-alanine + di-trans,poly-cis-Undecaprenyl phosphate <=> UMP + Undecaprenyl-diphospho-N-acetylmuramoyl-L-alanyl-D-glutamyl-meso-2,6-diaminopimeloyl-D-alanyl-D-alanine (R05630, EC 2.7.8.13). Catalysed by phospho-N-acetylmuramoyl-pentapeptide-transferase: mraY.
Undecaprenyl-diphospho-N-acetylmuramoyl-L-alanyl-D-glutamyl-meso-2,6-diaminopimeloyl-D-alanyl-D-alanine => Undecaprenyl-diphospho-N-acetylmuramoyl-(N-acetylglucosamine)-L-alanyl-D-glutamyl-meso-2,6-diaminopimeloyl-D-alanyl-D-alanine. Undecaprenyl-diphospho-N-acetylmuramoyl-L-alanyl-D-glutamyl-meso-2,6-diaminopimeloyl-D-alanyl-D-alanine + UDP-N-acetyl-alpha-D-glucosamine <=> Undecaprenyl-diphospho-N-acetylmuramoyl-(N-acetylglucosamine)-L-alanyl-D-glutamyl-meso-2,6-diaminopimeloyl-D-alanyl-D-alanine + UDP (R05032, EC 2.4.1.227). Catalysed by UDP-N-acetylglucosamine--N-acetylmuramyl-(pentapeptide) pyrophosphoryl-undecaprenol N-acetylglucosamine transferase: murG.
UDP-N-acetyl-3-(1-carboxyvinyl)-D-glucosamine => UDP-N-acetylmuramate. UDP-N-acetylmuramate + NADP+ <=> UDP-N-acetyl-3-(1-carboxyvinyl)-D-glucosamine + NADPH + H+ (R03192, EC 1.3.1.98). Catalysed by UDP-N-acetylmuramate dehydrogenase: murB.
D-Alanine <=> D-Alanyl-D-alanine. ATP + 2 D-Alanine <=> ADP + Orthophosphate + D-Alanyl-D-alanine (R01150, EC 6.3.2.4). Catalysed by D-alanine-D-alanine ligase: ddl (NCTC13712_02024).
di-trans,poly-cis-Undecaprenol => di-trans,poly-cis-Undecaprenyl phosphate. ATP + di-trans,poly-cis-Undecaprenol <=> ADP + di-trans,poly-cis-Undecaprenyl phosphate (R05626, EC 2.7.1.66). Catalysed by undecaprenol kinase: dgkA (NCTC13712_01566).
trans,trans-Farnesyl diphosphate => di-trans,poly-cis-Undecaprenyl diphosphate. trans,trans-Farnesyl diphosphate + 8 Isopentenyl diphosphate <=> di-trans,poly-cis-Undecaprenyl diphosphate + 8 Diphosphate (R06447, EC 2.5.1.31). Catalysed by undecaprenyl diphosphate synthase: uppS (NCTC13712_01205).
di-trans,poly-cis-Undecaprenyl diphosphate => di-trans,poly-cis-Undecaprenyl phosphate. di-trans,poly-cis-Undecaprenyl diphosphate + H2O <=> di-trans,poly-cis-Undecaprenyl phosphate + Orthophosphate (R05627, EC 3.6.1.27). Catalysed by undecaprenyl-diphosphatase: uppP (NCTC13712_00647).

Other genes on the map
ponA (NCTC13712_01441): Penicillin-binding protein 1A/1B [K05366; EC 2.4.99.28, 3.4.16.4]
ftsW (NCTC13712_01058): Cell division protein FtsW [K03588; EC 2.4.99.28]
rodA (NCTC13712_02025): Rod shape-determining protein RodA [K05837; EC 2.4.99.28]
dacA (NCTC13712_00604): D-alanyl-D-alanine carboxypeptidase dacA precursor [K07258; EC 3.4.16.4]
mrcA (NCTC13712_01722): Penicillin-binding protein 1A [K12551; EC 2.4.99.28]
mgt (NCTC13712_01893): Monofunctional glycosyltransferase [K04478; EC 2.4.99.28]
pbpX (NCTC13712_01126): Penicillin-binding protein 2x [K12552; EC 3.4.-.-]
pbpH (NCTC13712_01549): Penicillin-binding protein H [K12553; EC 3.4.-.-]
